Oxidative phosphorylation in Thioclava atlantica

Class: Energy metabolism. Proteins placed by automatic annotation (unreviewed entries).

Member: cytochrome-c oxidase (EC 7.1.1.9). Genes: DW2_16951 (A0A085TSL0), DW2_00570 (A0A085U0V9)
  4 Fe(II)-[cytochrome c] + O2 + 8 H(+)(in) = 4 Fe(III)-[cytochrome c] + 2 H2O + 4 H(+)(out) [RHEA:11436]
Other members. Genes: DW2_16936 (A0A085TSK7), DW2_12055 (A0A085TV37)
